Polyketide sugar unit biosynthesis - Undibacterium sp. KW1
KEGG pathway und00523
Organism: Undibacterium sp. KW1 (Prokaryotes > Bacteria > Betaproteobacteria > Undibacterium)
Genes are placed on KEGG's reference pathway by orthology. The organism may not use every step.
Class: Metabolism > Metabolism of terpenoids and polyketides

dTDP-L-Rha biosynthesis, Glc-1P => dTDP-L-Rha (module M00793, complete in this genome):
(1) D-Glucose 1-phosphate => dTDP-glucose. dTTP + D-Glucose 1-phosphate <=> Diphosphate + dTDP-glucose (R02328, EC 2.7.7.24). Catalysed by glucose-1-phosphate thymidylyltransferase: rmlA (UNDKW_4611).
(2) dTDP-glucose => dTDP-4-oxo-6-deoxy-D-glucose. dTDP-glucose <=> dTDP-4-oxo-6-deoxy-D-glucose + H2O (R06513, EC 4.2.1.46). Catalysed by dTDP-glucose 4,6-dehydratase: rmlB (UNDKW_4610).
(3) dTDP-4-oxo-6-deoxy-D-glucose <=> dTDP-4-dehydro-beta-L-rhamnose (R06514, EC 5.1.3.13). Catalysed by dTDP-4-dehydrorhamnose 3,5-epimerase: rmlC (UNDKW_4612), rfbC-2 (UNDKW_2251).
(4) dTDP-4-dehydro-beta-L-rhamnose => dTDP-L-rhamnose. dTDP-L-rhamnose + NADP+ <=> dTDP-4-dehydro-beta-L-rhamnose + NADPH + H+ (R02777, EC 1.1.1.133). Catalysed by dTDP-4-dehydrorhamnose reductase: UNDKW_4613.

Compounds on the reference map, across all species:
D-Glucose 1-phosphate; dTDP-4-dehydro-beta-L-rhamnose; dTDP-glucose; dTDP-6-deoxy-beta-L-talose; dTDP-L-rhamnose; dTDP-4-amino-4,6-dideoxy-D-glucose; dTDP-D-glucuronate; dTDP-3,4-dioxo-2,6-dideoxy-D-glucose; dTDP-D-fucose; dTDP-4-dimethylamino-4,6-dideoxy-5-C-methyl-D-allose; dTDP-4-oxo-5-C-methyl-L-rhamnose; dTDP-4-amino-4,6-dideoxy-5-C-methyl-D-allose; dTDP-4-oxo-6-deoxy-D-glucose; dTDP-3-oxo-6-deoxy-D-glucose; dTDP-3-oxo-4,6-dideoxy-D-glucose; dTDP-3-amino-3,4,6-trideoxy-D-glucose; dTDP-D-desosamine; dTDP-6-deoxy-D-allose; dTDP-3-methyl-4-oxo-2,6-dideoxy-L-allose; dTDP-L-mycarose; Maltol; dTDP-L-megosamine; dTDP-L-olivose; dTDP-L-oleandrose; dTDP-4-oxo-2,6-dideoxy-D-glucose; dTDP-3-amino-3,6-dideoxy-D-glucose; dTDP-4-oxo-6-deoxy-D-allose; dTDP-4-oxo-2,6-dideoxy-L-mannose; dTDP-4-oxo-2,6-dideoxy-D-allose; dTDP-D-mycaminose; dTDP-3-amino-2,3,6-trideoxy-4-keto-D-glucose; dTDP-5-dimethyl-L-lyxose; dTDP-3-oxo-2,6-dideoxy-D-glucose; dTDP-2,6-dideoxy-D-kanosamine; dTDP-D-angolosamine; dTDP-4-oxo-2,3,6-trideoxy-D-glucose; dTDP-4-amino-2,3,4,6-tetradeoxy-D-glucose; dTDP-D-forosamine; dTDP-3-methyl-4-oxo-2,6-dideoxy-D-glucose; dTDP-3-amino-3,6-dideoxy-alpha-D-galactopyranose; dTDP-3-dimethylamino-3,6-dideoxy-alpha-D-galactopyranose; dTDP-3-dehydro-6-deoxy-alpha-D-galactopyranose; dTDP-3-acetamido-3,6-dideoxy-alpha-D-galactopyranose; dTDP-alpha-D-fucofuranose; dTDP-3-O-methyl-4-oxo-2,6-dideoxy-L-mannose; dTDP-3-N,N-dimethylamino-2,3,6-trideoxy-4-keto-D-glucose; dTDP-3-N,N-dimethylamino-4-oxo-2,3,6-trideoxy-L-allose; dTDP-4-hydroxyamino-4,6-dideoxy-alpha-D-glucose; dTDP-4-deoxy-4-thio-alpha-D-digitoxose; dTDP-3-O-methyl-beta-L-rhamnose; dTDP-4-oxo-alpha-D-xylose; dTDP-4-oxo-2-deoxy-alpha-D-pentos-2-ene; dTDP-4-oxo-2-deoxy-beta-L-xylose; dTDP-4-amino-2,4-dideoxy-beta-L-xylose; dTDP-4-methylamino-2,4-dideoxy-beta-L-xylose; dTDP-4-ethylamino-3-O-methyl-2,4-dideoxy-L-threo-pentopyranose; dTDP-3-methyl-4-oxo-alpha-D-ribopyranose; dTDP-madurosamine

Modules complete in this genome:
  dTDP-L-Rha biosynthesis, Glc-1P => dTDP-L-Rha (M00793)

Related pathways:
  Novobiocin biosynthesis; Amino sugar and nucleotide sugar metabolism; Streptomycin biosynthesis
